A KEGG organism pathway
Organism: Babylonia areolata (ivory shell) (Eukaryotes > Animals > other Protostomes > Mollusks)
The steps and any description are KEGG's general ones. This genome's genes are matched to them by orthology.
Only part of this genome's gene assignments is listed here.

## Reactions
- 5'-Deoxy-5-fluorocytidine => Doxifluridine (JP19/INN). 5'-Deoxy-5-fluorocytidine + H2O <=> 5'-Deoxy-5-fluorouridine + Ammonia (R08221, EC 3.5.4.5). Catalysed by cytidine deaminase: 143301927.
- Fluorouracil (JP19/USP/INN) => 5,6-Dihydro-5-fluorouracil. 5-FU + NADPH + H+ <=> 5,6-Dihydro-5-fluorouracil + NADP+ (R08226, EC 1.3.1.2). Catalysed by dihydropyrimidine dehydrogenase (NADP+): 143279835.
- alpha-Fluoro-beta-ureidopropionic acid => alpha-Fluoro-beta-alanine. alpha-Fluoro-beta-ureidopropionic acid + H2O <=> alpha-Fluoro-beta-alanine + CO2 + Ammonia (R08228, EC 3.5.1.6). Catalysed by beta-ureidopropionase: 143288637.
- 5-Fluorouridine => 5-Fluorouridine monophosphate. 5-Fluorouridine + ATP <=> 5-Fluorouridine monophosphate + ADP (R08232, EC 2.7.1.48). Catalysed by uridine kinase: 143275951.
- 5-Fluorouridine monophosphate => 5-Fluorouridine diphosphate. ATP + 5-Fluorouridine monophosphate <=> ADP + 5-Fluorouridine diphosphate (R11891, EC 2.7.4.14). Catalysed by UMP-CMP kinase: 143280190.
- 5-Fluorodeoxyuridine monophosphate => 5-Fluorodeoxyuridine diphosphate. ATP + 5-Fluorodeoxyuridine monophosphate <=> ADP + 5-Fluorodeoxyuridine diphosphate (R11892, EC 2.7.4.14). Catalysed by UMP-CMP kinase: 143280190.
- Floxuridine (USP/INN) => 5-Fluorodeoxyuridine monophosphate. 5-Fluorodeoxyuridine + ATP <=> 5-Fluorodeoxyuridine monophosphate + ADP (R08233, EC 2.7.1.21). Catalysed by thymidine kinase: 143281127.
- Fluorouracil (JP19/USP/INN) => 5-Fluorouridine monophosphate. 5-FU + 5-Phospho-alpha-D-ribose 1-diphosphate <=> 5-Fluorouridine monophosphate + Diphosphate (R08231, EC 2.4.2.10). Catalysed by uridine monophosphate synthetase: 143301193.
- Mercaptopurine (INN) => 6-Thiourate. 6-Mercaptopurine + 2 H2O + 2 Oxygen <=> 6-Thiourate + 2 Hydrogen peroxide (R08235, EC 1.17.3.2). Catalysed by xanthine dehydrogenase/oxidase: 143281133, 143281452, 143293041, 143294357, 143296016.
- 6-Methylmercaptopurine => 6-Methylthiopurine 5'-monophosphate ribonucleotide. 6-Methylmercaptopurine + 5-Phospho-alpha-D-ribose 1-diphosphate <=> 6-Methylthiopurine 5'-monophosphate ribonucleotide + Diphosphate (R08238, EC 2.4.2.8). Catalysed by hypoxanthine phosphoribosyltransferase: 143300773.
- Mercaptopurine (INN) => 6-Thioinosine-5'-monophosphate. 6-Mercaptopurine + 5-Phospho-alpha-D-ribose 1-diphosphate <=> 6-Thioinosine-5'-monophosphate + Diphosphate (R08237, EC 2.4.2.8). Catalysed by hypoxanthine phosphoribosyltransferase: 143300773.
- 6-Thioxanthine 5'-monophosphate => 6-Thioguanosine monophosphate. 6-Thioxanthine 5'-monophosphate + ATP + L-Glutamine + H2O <=> 6-Thioguanosine monophosphate + AMP + Diphosphate + L-Glutamate (R08244, EC 6.3.5.2). Catalysed by GMP synthase (glutamine-hydrolysing): 143287644.
- 6-Mercaptopurine ribonucleoside triphosphate => 6-Thioinosine-5'-monophosphate. 6-Mercaptopurine ribonucleoside triphosphate + H2O <=> 6-Thioinosine-5'-monophosphate + Diphosphate (R08243, EC 3.6.1.66). Catalysed by XTP/dITP diphosphohydrolase: 143280024.
- Tioguanine (INN) => 6-Thioguanosine monophosphate. Thioguanine + 5-Phospho-alpha-D-ribose 1-diphosphate <=> 6-Thioguanosine monophosphate + Diphosphate (R08245, EC 2.4.2.8). Catalysed by hypoxanthine phosphoribosyltransferase: 143300773.
- Hepatotoxins => R-S-Glutathione. Hepatotoxins + Glutathione <=> R-S-Glutathione (R11905, EC 2.5.1.18). Catalysed by glutathione S-transferase P: 143282900.
- SN-38 => SN38 glucuronide. SN-38 + UDP-glucuronate <=> SN38 glucuronide + UDP (R08259, EC 2.4.1.17). Catalysed by glucuronosyltransferase: 143282264, 143291667, 143292053, 143294204.
- SN38 glucuronide => SN-38. SN38 glucuronide + H2O <=> SN-38 + D-Glucuronate (R08260, EC 3.2.1.31). Catalysed by beta-glucuronidase: 143288356.

Name of this pathway: Drug metabolism - other enzymes - Babylonia areolata (ivory shell)
KEGG pathway barl00983
Class: Metabolism > Xenobiotics biodegradation and metabolism
